L-methionine biosynthesis via de novo pathway in Streptomyces clavuligerus

Class: Amino-acid biosynthesis. Proteins placed by automatic annotation (unreviewed entries).

Sub-pathway: L-homoserine from L-aspartate
Step 1 of 3: aspartate kinase (EC 2.7.2.4). Genes: SCLAV_2614 (B5H3B4), askB (Q8KQ28), askA (Q8KQ29)
  L-aspartate + ATP = 4-phospho-L-aspartate + ADP [RHEA:23776]
Step 2 of 3: aspartate-semialdehyde dehydrogenase (EC 1.2.1.11). Genes: asd1 (SCLAV_1812, E2Q3R6)
  L-aspartate 4-semialdehyde + phosphate + NADP(+) = 4-phospho-L-aspartate + NADPH + H(+) [RHEA:24284]
Step 3 of 3: homoserine dehydrogenase (EC 1.1.1.3). Genes: SCLAV_4250 (E2Q6M5), hom (Q56R01)
  L-homoserine + NAD(+) = L-aspartate 4-semialdehyde + NADH + H(+) [RHEA:15757]
  L-homoserine + NADP(+) = L-aspartate 4-semialdehyde + NADPH + H(+) [RHEA:15761]

Sub-pathway: L-methionine from L-homocysteine (MetE route)
Step 1 of 1: 5-methyltetrahydropteroyltriglutamate--homocysteine S-methyltransferase (EC 2.1.1.14). Genes: metE (SCLAV_p0930, D5SKH4)
  5-methyltetrahydropteroyltri-L-glutamate + L-homocysteine = tetrahydropteroyltri-L-glutamate + L-methionine [RHEA:21196]

Sub-pathway: L-methionine from L-homocysteine (MetH route)
Step 1 of 1: methionine synthase (EC 2.1.1.13). Genes: SCLAV_0875 (B5H2F7)
  (6S)-5-methyl-5,6,7,8-tetrahydrofolate + L-homocysteine = (6S)-5,6,7,8-tetrahydrofolate + L-methionine [RHEA:11172]

Sub-pathway: O-acetyl-L-homoserine from L-homoserine
Step 1 of 1: homoserine O-acetyltransferase (EC 2.3.1.31). Genes: metX (SCLAV_5558, E2Q1J9)
  L-homoserine + acetyl-CoA = O-acetyl-L-homoserine + CoA [RHEA:13701]
